Organism: Mycobacterium decipiens. Proteins placed by automatic annotation (unreviewed entries).

Member: cytochrome-c oxidase (EC 7.1.1.9). Genes: B8W66_17895 (A0A1X2LRD7)
  4 Fe(II)-[cytochrome c] + O2 + 8 H(+)(in) = 4 Fe(III)-[cytochrome c] + 2 H2O + 4 H(+)(out) [RHEA:11436]

Pathway: oxidative phosphorylation (energy metabolism) in Mycobacterium decipiens.
